# Protein translocation > chloroplast > thylakoid membrane SRP insertion system > stromal sorting factor (STIC2)

Organism: Carpinus fangiana
Source: MapMan bin assignment (PLAZA 5.0)

Genes assigned to this bin (1):
- Cfa013048

Identifier: 23.1.7.2
Parent bin: Protein translocation > chloroplast > thylakoid membrane SRP insertion system
